Receptor: adam22
Organism: Xenopus tropicalis

Ligands in cell-cell communication lists:
lgi1: listed by ConnectomeDB2025; inferred from the human pair; PMID 18974846, 20220021
lgi2: listed by ConnectomeDB2025; inferred from the human pair; PMID 21829378
lgi4: listed by ConnectomeDB2025; inferred from the human pair; PMID 18974846, 20220021